# Alanine, aspartate and glutamate metabolism - Bos indicus (zebu cattle)
KEGG pathway biu00250
Organism: Bos indicus (zebu cattle) (Eukaryotes > Animals > Mammals > Artiodactyla)
The steps and any description are KEGG's general ones. This genome's genes are matched to them by orthology.
Class: Metabolism > Amino acid metabolism

GABA (gamma-Aminobutyrate) shunt (module M00027, complete in this genome)
1. L-Glutamate => 4-Aminobutanoate. L-Glutamate <=> 4-Aminobutanoate + CO2 (R00261, EC 4.1.1.15). Catalysed by glutamate decarboxylase: GAD2 (109567789), GAD1 (109576439), 109577691.
2. 4-Aminobutanoate <=> Succinate semialdehyde. 4-Aminobutanoate + 2-Oxoglutarate <=> Succinate semialdehyde + L-Glutamate (R01648, EC 2.6.1.19). Catalysed by 4-aminobutyrate aminotransferase / (S)-3-amino-2-methylpropionate transaminase: ABAT (109578538).
3. Succinate semialdehyde => Succinate. Succinate semialdehyde + NAD+ + H2O <=> Succinate + NADH + H+ (R00713, EC 1.2.1.24). Catalysed by succinate-semialdehyde dehydrogenase: ALDH5A1 (109577165).

Further reactions
  L-Glutamate <=> Ammonia + 2-Oxoglutarate. L-Glutamate + NAD+ + H2O <=> 2-Oxoglutarate + Ammonia + NADH + H+ (R00243, EC 1.4.1.3). Catalysed by glutamate dehydrogenase (NAD(P)+): GLUD1 (109553786).
  L-Glutamate <=> Ammonia + 2-Oxoglutarate. L-Glutamate + NADP+ + H2O <=> 2-Oxoglutarate + Ammonia + NADPH + H+ (R00248, EC 1.4.1.3). Catalysed by glutamate dehydrogenase (NAD(P)+): GLUD1.
  L-Glutamate => L-Glutamine. ATP + L-Glutamate + Ammonia <=> ADP + Orthophosphate + L-Glutamine (R00253, EC 6.3.1.2). Catalysed by glutamine synthetase: GLUL (109570357).
  L-Glutamine => Ammonia + L-Glutamate. L-Glutamine + H2O <=> L-Glutamate + Ammonia (R00256, EC 3.5.1.2, 6.3.5.5). Catalysed by glutaminase: GLS2 (109559352), GLS (109568723); carbamoyl-phosphate synthase / aspartate carbamoyltransferase / dihydroorotase: CAD (109566291).
  Ammonia => Carbamoyl phosphate. 2 ATP + Ammonia + CO2 + H2O <=> 2 ADP + Orthophosphate + Carbamoyl phosphate (R00149, EC 6.3.4.16). Catalysed by carbamoyl-phosphate synthase (ammonia): CPS1 (109570387).
  L-Glutamine => Carbamoyl phosphate. 2 ATP + L-Glutamine + HCO3- + H2O <=> 2 ADP + Orthophosphate + L-Glutamate + Carbamoyl phosphate (R00575, EC 6.3.5.5). Catalysed by carbamoyl-phosphate synthase / aspartate carbamoyltransferase / dihydroorotase: CAD.
  2-Oxoglutaramate => 2-Oxoglutarate. 2-Oxoglutaramate + H2O <=> 2-Oxoglutarate + Ammonia (R00269, EC 3.5.1.3). Catalysed by omega-amidase: NIT2 (109565868).
  L-Glutamine => D-Glucosamine 6-phosphate. L-Glutamine + D-Fructose 6-phosphate <=> L-Glutamate + D-Glucosamine 6-phosphate (R00768, EC 2.6.1.16). Catalysed by glutamine---fructose-6-phosphate transaminase (isomerizing): GFPT2 (109561329), GFPT1 (109566236).
  L-Glutamine => 5-Phosphoribosylamine. 5-Phosphoribosylamine + Diphosphate + L-Glutamate <=> L-Glutamine + 5-Phospho-alpha-D-ribose 1-diphosphate + H2O (R01072, EC 2.4.2.14). Catalysed by amidophosphoribosyltransferase: PPAT (109560493).
  (S)-1-Pyrroline-5-carboxylate <=> L-Glutamate. (S)-1-Pyrroline-5-carboxylate + NAD+ + 2 H2O <=> L-Glutamate + NADH + H+ (R00707, EC 1.2.1.88). Catalysed by 1-pyrroline-5-carboxylate dehydrogenase: ALDH4A1 (109574524).
  (S)-1-Pyrroline-5-carboxylate <=> L-Glutamate. (S)-1-Pyrroline-5-carboxylate + NADP+ + 2 H2O <=> L-Glutamate + NADPH + H+ (R00708, EC 1.2.1.88). Catalysed by 1-pyrroline-5-carboxylate dehydrogenase: ALDH4A1.
  Citrate => beta-Citryl-L-glutamate. ATP + Citrate + L-Glutamate <=> ADP + Orthophosphate + beta-Citryl-L-glutamate (R10677, EC 6.3.1.17). Catalysed by beta-citrylglutamate/N-acetylaspartylglutamate synthase: RIMKLB (109559695).
  L-Alanine <=> Pyruvate. L-Alanine + 2-Oxoglutarate <=> Pyruvate + L-Glutamate (R00258, EC 2.6.1.2). Catalysed by alanine transaminase: GPT (109568354), GPT2 (109572545).
  L-Alanine => Pyruvate. L-Alanine + Glyoxylate <=> Pyruvate + Glycine (R00369, EC 2.6.1.44). Catalysed by alanine-glyoxylate transaminase / (R)-3-amino-2-methylpropionate-pyruvate transaminase: AGXT2 (109575007); alanine-glyoxylate transaminase / serine-glyoxylate transaminase / serine-pyruvate transaminase: AGXT (109556593).
  2-Oxosuccinamate => Oxaloacetate. 2-Oxosuccinamate + H2O <=> Oxaloacetate + Ammonia (R00348, EC 3.5.1.3). Catalysed by omega-amidase: NIT2.
  L-Aspartate <=> Oxaloacetate. L-Aspartate + 2-Oxoglutarate <=> Oxaloacetate + L-Glutamate (R00355, EC 2.6.1.1). Catalysed by aspartate aminotransferase, cytoplasmic: GOT1 (109553071), GOT1L1 (109553265); aspartate aminotransferase, mitochondrial: GOT2 (109572539).
  L-Aspartate => Oxaloacetate. L-Aspartate + H2O + Oxygen <=> Oxaloacetate + Ammonia + Hydrogen peroxide (R00357, EC 1.4.3.2). Catalysed by L-amino-acid oxidase: 109556898, IL4I1 (109572132).
  D-Aspartate => Oxaloacetate. D-Aspartate + H2O + Oxygen <=> Oxaloacetate + Ammonia + Hydrogen peroxide (R00359, EC 1.4.3.1). Catalysed by D-aspartate oxidase: DDO (109563828).
  L-Asparagine => L-Aspartate. L-Asparagine + H2O <=> L-Aspartate + Ammonia (R00485, EC 3.5.1.1). Catalysed by L-asparaginase / beta-aspartyl-peptidase: ASRGL1 (109554564).
  L-Aspartate => N-Acetyl-L-aspartate. Acetyl-CoA + L-Aspartate <=> CoA + N-Acetyl-L-aspartate (R00487, EC 2.3.1.17). Catalysed by aspartate N-acetyltransferase: ASPNAT (109560729).
  N-Acetyl-L-aspartate => L-Aspartate. N-Acetyl-L-aspartate + H2O <=> Acetate + L-Aspartate (R00488, EC 3.5.1.15). Catalysed by aspartoacylase: ASPA (109574453).
  L-Aspartate <=> L-Asparagine. ATP + L-Aspartate + L-Glutamine + H2O <=> AMP + Diphosphate + L-Asparagine + L-Glutamate (R00578, EC 6.3.5.4). Catalysed by asparagine synthase (glutamine-hydrolysing): ASNS (109558235).
  L-Aspartate => N6-(1,2-Dicarboxyethyl)-AMP. GTP + IMP + L-Aspartate <=> GDP + Orthophosphate + N6-(1,2-Dicarboxyethyl)-AMP (R01135, EC 6.3.4.4). Catalysed by adenylosuccinate synthase: ADSS2 (109570633).
  N6-(1,2-Dicarboxyethyl)-AMP => Fumarate. N6-(1,2-Dicarboxyethyl)-AMP <=> Fumarate + AMP (R01083, EC 4.3.2.2). Catalysed by adenylosuccinate lyase: ADSL (109559841).
  L-Aspartate => N-Carbamoyl-L-aspartate. Carbamoyl phosphate + L-Aspartate <=> Orthophosphate + N-Carbamoyl-L-aspartate (R01397, EC 2.1.3.2). Catalysed by carbamoyl-phosphate synthase / aspartate carbamoyltransferase / dihydroorotase: CAD.
  L-Aspartate => N-(L-Arginino)succinate. ATP + L-Citrulline + L-Aspartate <=> AMP + Diphosphate + N-(L-Arginino)succinate (R01954, EC 6.3.4.5). Catalysed by argininosuccinate synthase: ASS1 (109566550).
  N-(L-Arginino)succinate => Fumarate. N-(L-Arginino)succinate <=> Fumarate + L-Arginine (R01086, EC 4.3.2.1). Catalysed by argininosuccinate lyase: ASL (109578455).
  N-Acetyl-L-aspartate => N-Acetylaspartylglutamate. ATP + N-Acetyl-L-aspartate + L-Glutamate <=> ADP + Orthophosphate + N-Acetylaspartylglutamate (R10678, EC 6.3.2.41, 6.3.2.42). Catalysed by beta-citrylglutamate/N-acetylaspartylglutamate synthase: RIMKLB; N-acetylaspartylglutamate/N-acetylaspartylglutamylglutamate synthase: RIMKLA (109556903).
  N-Acetylaspartylglutamate => N-Acetyl-L-aspartate. N-Acetylaspartylglutamate + H2O <=> N-Acetyl-L-aspartate + L-Glutamate (R10687, EC 3.4.17.21). Catalysed by glutamate carboxypeptidase II (folate hydrolase 1): FOLH1 (109554596).
  N-Acetylaspartylglutamate => N-Acetylaspartylglutamylglutamate. ATP + N-Acetylaspartylglutamate + L-Glutamate <=> ADP + Orthophosphate + N-Acetylaspartylglutamylglutamate (R10693, EC 6.3.2.42). Catalysed by N-acetylaspartylglutamate/N-acetylaspartylglutamylglutamate synthase: RIMKLA.
  N-Acetylaspartylglutamylglutamate => N-Acetylaspartylglutamate. N-Acetylaspartylglutamylglutamate + H2O <=> N-Acetylaspartylglutamate + L-Glutamate (R10688, EC 3.4.17.21). Catalysed by glutamate carboxypeptidase II (folate hydrolase 1): FOLH1.

Compounds on the reference map, across all species
Ammonia; Pyruvate; L-Glutamate; 2-Oxoglutarate; Oxaloacetate; L-Alanine; Succinate; L-Aspartate; L-Glutamine; Fumarate; L-Asparagine; Citrate; Carbamoyl phosphate; Succinate semialdehyde; 4-Aminobutanoate; D-Glucosamine 6-phosphate; D-Aspartate; N-Carbamoyl-L-aspartate; 2-Oxoglutaramate; N-Acetyl-L-aspartate; 2-Oxosuccinamate; 5-Phosphoribosylamine; N-(L-Arginino)succinate; N6-(1,2-Dicarboxyethyl)-AMP; (S)-1-Pyrroline-5-carboxylate; N-Acetylaspartylglutamate; beta-Citryl-L-glutamate; N-Acetylaspartylglutamylglutamate

Modules complete in this genome
  GABA (gamma-Aminobutyrate) shunt (M00027)

Related pathways
  Glycolysis / Gluconeogenesis; Citrate cycle (TCA cycle); Arginine biosynthesis; Purine metabolism; Pyrimidine metabolism; Glycine, serine and threonine metabolism; Arginine and proline metabolism; Histidine metabolism; beta-Alanine metabolism; D-Amino acid metabolism; Glutathione metabolism; Amino sugar and nucleotide sugar metabolism; Pyruvate metabolism; Glyoxylate and dicarboxylate metabolism; Butanoate metabolism; Nicotinate and nicotinamide metabolism; Pantothenate and CoA biosynthesis; Porphyrin metabolism; Nitrogen metabolism
